L-valine biosynthesis in Mesobacillus subterraneus

Class: Amino-acid biosynthesis. Proteins placed by automatic annotation (unreviewed entries).

Sub-pathway: L-valine from pyruvate
Step 1 of 4: acetolactate synthase (EC 2.2.1.6). Genes: UB32_08950 (A0A0D6Z9F0), UB32_08945 (A0A0D6ZCV1)
  2 pyruvate + H(+) = (2S)-2-acetolactate + CO2 [RHEA:25249]
Step 2 of 4: ketol-acid reductoisomerase (NADP(+)) (EC 1.1.1.86); ketol-acid reductoisomerase [NAD(P)(+)] (EC 1.1.1.383). Genes: ilvC (UB32_08940, A0A0D6ZA70)
  (2R)-2,3-dihydroxy-3-methylbutanoate + NADP(+) = (2S)-2-acetolactate + NADPH + H(+) [RHEA:22068]
  (2R,3R)-2,3-dihydroxy-3-methylpentanoate + NADP(+) = (S)-2-ethyl-2-hydroxy-3-oxobutanoate + NADPH + H(+) [RHEA:13493]
Step 3 of 4: dihydroxy-acid dehydratase (EC 4.2.1.9). Genes: ilvD (UB32_14810, A0A0D6Z7H0)
  (2R)-2,3-dihydroxy-3-methylbutanoate = 3-methyl-2-oxobutanoate + H2O [RHEA:24809]
  (2R,3R)-2,3-dihydroxy-3-methylpentanoate = (S)-3-methyl-2-oxopentanoate + H2O [RHEA:27694]
Step 4 of 4: branched-chain-amino-acid transaminase (EC 2.6.1.42). Genes: ilvE (UB32_08955, A0A0D6ZAP7)
  L-isoleucine + 2-oxoglutarate = (S)-3-methyl-2-oxopentanoate + L-glutamate [RHEA:24801]
  L-leucine + 2-oxoglutarate = 4-methyl-2-oxopentanoate + L-glutamate [RHEA:18321]
  L-valine + 2-oxoglutarate = 3-methyl-2-oxobutanoate + L-glutamate [RHEA:24813]
